Organism: Sphingomonas sanxanigenens DSM 19645 = NX02. Proteins placed by automatic annotation (unreviewed entries).

Member: 4-hydroxybenzoate polyprenyltransferase (EC 2.5.1.39). Genes: ubiA (NX02_23385, W0AIA5)
  all-trans-octaprenyl diphosphate + 4-hydroxybenzoate = 4-hydroxy-3-(all-trans-octaprenyl)benzoate + diphosphate [RHEA:27782]
Member: 2-methoxy-6-polyprenyl-1,4-benzoquinol methylase (EC 2.1.1.201); demethylmenaquinone methyltransferase (EC 2.1.1.163). Genes: ubiE (NX02_29765, W0AMI2)
  a 2-methoxy-6-(all-trans-polyprenyl)benzene-1,4-diol + S-adenosyl-L-methionine = a 5-methoxy-2-methyl-3-(all-trans-polyprenyl)benzene-1,4-diol + S-adenosyl-L-homocysteine + H(+) [RHEA:28286]
  a 2-demethylmenaquinol + S-adenosyl-L-methionine = a menaquinol + S-adenosyl-L-homocysteine + H(+) [RHEA:42640]
Member: 3-demethylubiquinol 3-O-methyltransferase (EC 2.1.1.64); 2-polyprenyl-6-hydroxyphenol methylase (EC 2.1.1.222). Genes: ubiG (NX02_21170, W0AHU9)
  a 3-demethylubiquinol + S-adenosyl-L-methionine = a ubiquinol + S-adenosyl-L-homocysteine + H(+) [RHEA:44380]
  a 3-(all-trans-polyprenyl)benzene-1,2-diol + S-adenosyl-L-methionine = a 2-methoxy-6-(all-trans-polyprenyl)phenol + S-adenosyl-L-homocysteine + H(+) [RHEA:31411]
Member: 3-demethoxyubiquinol 3-hydroxylase (EC 1.14.99.60). Genes: coq7 (NX02_25035, W0AFE2)
  a 5-methoxy-2-methyl-3-(all-trans-polyprenyl)benzene-1,4-diol + AH2 + O2 = a 3-demethylubiquinol + A + H2O [RHEA:50908]
Other members. Genes: NX02_25945 (W0AI48), NX02_29760 (W0AM03)

Pathway: ubiquinone biosynthesis (cofactor biosynthesis) in Sphingomonas sanxanigenens DSM 19645 = NX02.
